Organism: Bizionia paragorgiae. Proteins placed by automatic annotation (unreviewed entries).

Member: dTDP-4-dehydrorhamnose 3,5-epimerase (EC 5.1.3.13). Genes: SAMN04487990_102186 (A0A1H3W247), SAMN04487990_11411 (A0A1H4BD25)
  dTDP-4-dehydro-6-deoxy-alpha-D-glucose = dTDP-4-dehydro-beta-L-rhamnose [RHEA:16969]
Member: dTDP-4-dehydrorhamnose reductase (EC 1.1.1.133). Genes: SAMN04487990_102185 (A0A1H3W284), SAMN04487990_11410 (A0A1H4BC57), SAMN04487990_12128 (A0A1H4CRG8)
  dTDP-beta-L-rhamnose + NADP(+) = dTDP-4-dehydro-beta-L-rhamnose + NADPH + H(+) [RHEA:21796]

Pathway: dTDP-L-rhamnose biosynthesis (carbohydrate biosynthesis) in Bizionia paragorgiae.
